Target: DCSTAMP
Organism: Homo sapiens
Evidence: text mining, prediction, high-throughput screens or automatic expansion of pathway diagrams; not curated as such by hand
Identifier: Q9H295
Protein name: Dendritic cell-specific transmembrane protein

Text-mined or predicted regulation:
NFATC1 (Nuclear factor of activated T-cells, cytoplasmic 1) induces transcription of DCSTAMP [ExTRI; PMID 17402846, 19641137, 23629863]
FOS (Protein c-Fos) induces transcription of DCSTAMP [ExTRI, PAZAR, DoRothEA confidence D; PMID 17402846, 19641137]
FOSB+JUN complex induces transcription of DCSTAMP [ExTRI; PMID 17402846]
FOSB+JUNB complex induces transcription of DCSTAMP [ExTRI; PMID 17402846]
FOSB+JUND complex induces transcription of DCSTAMP [ExTRI; PMID 17402846]
FOSL1+JUN complex induces transcription of DCSTAMP [ExTRI; PMID 17402846]
FOSL1+JUNB complex induces transcription of DCSTAMP [ExTRI; PMID 17402846]
FOSL1+JUND complex induces transcription of DCSTAMP [ExTRI; PMID 17402846]
FOSL2+JUN complex induces transcription of DCSTAMP [ExTRI; PMID 17402846]
FOSL2+JUNB complex induces transcription of DCSTAMP [ExTRI; PMID 17402846]
FOSL2+JUND complex induces transcription of DCSTAMP [ExTRI; PMID 17402846]
FOS+JUN complex induces transcription of DCSTAMP [ExTRI; PMID 17402846]
FOS+JUNB complex induces transcription of DCSTAMP [ExTRI; PMID 17402846]
FOS+JUND complex induces transcription of DCSTAMP [ExTRI; PMID 17402846]
JUN complex induces transcription of DCSTAMP [ExTRI; PMID 17402846]
JUNB complex induces transcription of DCSTAMP [ExTRI; PMID 17402846]
JUNB+JUND complex induces transcription of DCSTAMP [ExTRI; PMID 17402846]
JUND complex induces transcription of DCSTAMP [ExTRI; PMID 17402846]
JUN+JUNB complex induces transcription of DCSTAMP [ExTRI; PMID 17402846]
JUN+JUND complex induces transcription of DCSTAMP [ExTRI; PMID 17402846]
NFKB1 complex induces transcription of DCSTAMP [ExTRI; PMID 17402846]
NFKB1+NFKB2 complex induces transcription of DCSTAMP [ExTRI; PMID 17402846]
NFKB1+REL complex induces transcription of DCSTAMP [ExTRI; PMID 17402846]
NFKB1+RELA complex induces transcription of DCSTAMP [ExTRI; PMID 17402846]
NFKB1+RELB complex induces transcription of DCSTAMP [ExTRI; PMID 17402846]
NFKB2 complex induces transcription of DCSTAMP [ExTRI; PMID 17402846]
NFKB2+REL complex induces transcription of DCSTAMP [ExTRI; PMID 17402846]
NFKB2+RELA complex induces transcription of DCSTAMP [ExTRI; PMID 17402846]
NFKB2+RELB complex induces transcription of DCSTAMP [ExTRI; PMID 17402846]
REL complex induces transcription of DCSTAMP [ExTRI; PMID 17402846]
RELA complex induces transcription of DCSTAMP [ExTRI; PMID 17402846]
RELA+RELB complex induces transcription of DCSTAMP [ExTRI; PMID 17402846]
RELB complex induces transcription of DCSTAMP [ExTRI; PMID 17402846]
REL+RELA complex induces transcription of DCSTAMP [ExTRI; PMID 17402846]
REL+RELB complex induces transcription of DCSTAMP [ExTRI; PMID 17402846]
TBX6 (T-box transcription factor TBX6) induces transcription of DCSTAMP [ExTRI; PMID 23629863]
Transcription factors without a cited paper, each regulates transcription of DCSTAMP: CEBPA, CTCF, EGR1, FOXA1, SOX2, ZNF263 [PAZAR, DoRothEA confidence D]; SMAD4 [ReMap, DoRothEA confidence D]